Thiamine diphosphate biosynthesis in Hyphopichia burtonii NRRL Y-1933

Class: Cofactor biosynthesis. Proteins placed by automatic annotation (unreviewed entries).

Sub-pathway: thiamine diphosphate from thiamine
Step 1 of 1: thiamine diphosphokinase (EC 2.7.6.2). Genes: HYPBUDRAFT_152087 (A0A1E4RNB0)
  thiamine + ATP = thiamine diphosphate + AMP + H(+) [RHEA:11576]

Sub-pathway: thiamine phosphate from 4-amino-2-methyl-5-diphosphomethylpyrimidine and 4-methyl-5-(2-phosphoethyl)-thiazole
Step 1 of 1: thiamine phosphate synthase (EC 2.5.1.3); hydroxyethylthiazole kinase (EC 2.7.1.50). Genes: HYPBUDRAFT_110245 (A0A1E4RHR0)
  2-[(2R,5Z)-2-carboxy-4-methylthiazol-5(2H)-ylidene]ethyl phosphate + 4-amino-2-methyl-5-(diphosphooxymethyl)pyrimidine + 2 H(+) = thiamine phosphate + CO2 + diphosphate [RHEA:47844]
  4-methyl-5-(2-phosphooxyethyl)-thiazole + 4-amino-2-methyl-5-(diphosphooxymethyl)pyrimidine + H(+) = thiamine phosphate + diphosphate [RHEA:22328]
  2-(2-carboxy-4-methylthiazol-5-yl)ethyl phosphate + 4-amino-2-methyl-5-(diphosphooxymethyl)pyrimidine + 2 H(+) = thiamine phosphate + CO2 + diphosphate [RHEA:47848]
  5-(2-hydroxyethyl)-4-methylthiazole + ATP = 4-methyl-5-(2-phosphooxyethyl)-thiazole + ADP + H(+) [RHEA:24212]

Not placed at a step:
Member. Genes: HYPBUDRAFT_7176 (A0A1E4REZ4)
  N(6)-(pyridoxal phosphate)-L-lysyl-[4-amino-5-hydroxymethyl-2-methylpyrimidine phosphate synthase] + L-histidyl-[4-amino-5-hydroxymethyl-2-methylpyrimidine phosphate synthase] + 2 Fe(3+) + 4 H2O = L-lysyl-[4-amino-5-hydroxymethyl-2-methylpyrimidine phosphate synthase] + (2S)-2-amino-5-hydroxy-4-oxopentanoyl-[4-amino-5-hydroxymethyl-2-methylpyrimidine phosphate synthase] + 4-amino-2-methyl-5-(phosphooxymethyl)pyrimidine + 3-oxopropanoate + 2 Fe(2+) + 2 H(+) [RHEA:65756]
